XMP biosynthesis via de novo pathway in Sphingobium indicum UT26S

Class: Purine metabolism. Proteins placed by automatic annotation (unreviewed entries).

Sub-pathway: XMP from IMP
Step 1 of 1: IMP dehydrogenase (EC 1.1.1.205). Genes: guaB (SJA_C1-25600, D4Z462)
  IMP + NAD(+) + H2O = XMP + NADH + H(+) [RHEA:11708]
